Organism: Fragaria vesca
Source: MapMan bin assignment (PLAZA 5.0)

SP family (59):
FvH4_5g01480, FvH4_7g27100, FvH4_3g36050, FvH4_1g01560, FvH4_5g25950, FvH4_5g27230, FvH4_4g15150, FvH4_2g24290, FvH4_2g16850, FvH4_1g10110, FvH4_1g04310, FvH4_2g06250, FvH4_4g15221, FvH4_6g05092, FvH4_4g15172, FvH4_7g27120, FvH4_2g06240, FvH4_2g24260, FvH4_4g16900, FvH4_1g10120, FvH4_3g03900, FvH4_1g25970, FvH4_1g04760, FvH4_6g05090, FvH4_6g00780,
FvH4_7g33891, FvH4_6g05091, FvH4_3g00760, FvH4_4g11240, FvH4_3g00750, FvH4_6g42430, FvH4_5g37390, FvH4_5g37380, FvH4_3g04750, FvH4_1g05770, FvH4_4g15220, FvH4_4g15160, FvH4_6g31830, FvH4_6g05111, FvH4_3g36930, FvH4_2g08430, FvH4_6g05050, FvH4_4g15180, FvH4_1g04750, FvH4_2g38270, FvH4_6g05130, FvH4_5g33980, FvH4_7g33900, FvH4_2g06241, FvH4_6g05051,
FvH4_6g05060, FvH4_2g39720, FvH4_3g36070, FvH4_4g15170, FvH4_6g05120, FvH4_2g24280, FvH4_6g05021, FvH4_2g08400, FvH4_1g13630

Nitrate transporter (6):
FvH4_4g25770, FvH4_3g31210, FvH4_6g51160, FvH4_4g25780, FvH4_3g31240, FvH4_6g02140

N-acetylglucosamine transporter (2):
FvH4_7g33150, FvH4_7g33230

Organic anion transporter (4):
FvH4_1g18801, FvH4_6g42030, FvH4_2g10930, FvH4_2g10950

Iron-regulated metal cation transporter (2):
FvH4_6g07510, FvH4_6g10490

ATP:ADP antiporter (1):
FvH4_6g30640

Molybdate anion transporter (2):
FvH4_7g32400, FvH4_5g11030

Anion transporter (19):
FvH4_1g01960, FvH4_1g11700, FvH4_2g01480, FvH4_2g11110, FvH4_3g30810, FvH4_3g30820, FvH4_3g30830, FvH4_3g40010, FvH4_5g08410, FvH4_5g15790, FvH4_5g15810, FvH4_5g24410, FvH4_6g16630, FvH4_6g29100, FvH4_6g53700, FvH4_7g07730, FvH4_7g18450, FvH4_7g18460, FvH4_7g18510

Transporter (4):
FvH4_1g21090, FvH4_1g14050, FvH4_1g21100, FvH4_5g37680

DHA-1 family (8):
FvH4_1g24560, FvH4_2g15722, FvH4_2g15730, FvH4_2g37910, FvH4_5g01390, FvH4_7g04820, FvH4_7g05740, FvH4_7g12920

OCT family (4):
FvH4_3g14030, FvH4_6g36460, FvH4_6g28280, FvH4_3g14010

Sugar transporter (8):
FvH4_2g12320, FvH4_2g22550, FvH4_2g40110, FvH4_2g40120, FvH4_4g31620, FvH4_5g04290, FvH4_5g04340, FvH4_5g33660

Small transporter (7):
FvH4_2g41231, FvH4_3g22370, FvH4_4g05110, FvH4_4g16240, FvH4_6g28210, FvH4_7g34291, FvH4_7g34292

Phosphate transporter (8):
FvH4_4g03540, FvH4_5g25990, FvH4_2g21530, FvH4_2g26560, FvH4_7g26190, FvH4_7g30950, FvH4_4g03550, FvH4_2g21540

Phosphate transporter (8):
FvH4_3g38280, FvH4_1g02110, FvH4_5g39264, FvH4_3g37920, FvH4_7g14470, FvH4_6g12020, FvH4_2g16800, FvH4_3g28940

Organic phosphate/glycerol-3-phosphate permease (3):
FvH4_1g01800, FvH4_5g20200, FvH4_7g27550

Anion transporter (74):
FvH4_1g03370 FvH4_1g04590 FvH4_1g04640 FvH4_1g05500 FvH4_2g00200 FvH4_2g18020 FvH4_2g20840 FvH4_2g20841 FvH4_2g20850 FvH4_2g38910 FvH4_2g40690 FvH4_3g06770 FvH4_3g15070 FvH4_3g33690 FvH4_3g33810 FvH4_3g33820 FvH4_3g33850 FvH4_3g33880 FvH4_3g38120 FvH4_3g44190 FvH4_3g44201 FvH4_3g45870 FvH4_4g04250 FvH4_4g04270 FvH4_4g15300
FvH4_4g18590 FvH4_4g21811 FvH4_4g21812 FvH4_4g22520 FvH4_4g27560 FvH4_4g29000 FvH4_4g32040 FvH4_4g32110 FvH4_4g35800 FvH4_4g35940 FvH4_4g35941 FvH4_5g00150 FvH4_5g15510 FvH4_5g15610 FvH4_5g15612 FvH4_5g15620 FvH4_5g15660 FvH4_5g15670 FvH4_5g15671 FvH4_5g21490 FvH4_5g27820 FvH4_5g31770 FvH4_5g31790 FvH4_5g31800 FvH4_5g31830
FvH4_5g31840 FvH4_6g08650 FvH4_6g11880 FvH4_6g11890 FvH4_6g11961 FvH4_6g11970 FvH4_6g12770 FvH4_6g12851 FvH4_6g14971 FvH4_6g42450 FvH4_6g49960 FvH4_7g02980 FvH4_7g03010 FvH4_7g03011 FvH4_7g03012 FvH4_7g03030 FvH4_7g07580 FvH4_7g07900 FvH4_7g11480 FvH4_7g20320 FvH4_7g20340 FvH4_7g20350 FvH4_7g23570 FvH4_7g25560

MapMan bin: Solute transport > carrier-mediated transport > MFS superfamily
Identifier: 24.2.2
Parent bin: Solute transport > carrier-mediated transport
Child terms with annotated genes: Solute transport > carrier-mediated transport > MFS superfamily > SP family (59); Solute transport > carrier-mediated transport > MFS superfamily > nitrate transporter (NRT2) (6); Solute transport > carrier-mediated transport > MFS superfamily > N-acetylglucosamine transporter (NGT) (2); Solute transport > carrier-mediated transport > MFS superfamily > organic anion transporter (OATP) (4); Solute transport > carrier-mediated transport > MFS superfamily > iron-regulated metal cation transporter (FPN) (2); Solute transport > carrier-mediated transport > MFS superfamily > ATP:ADP antiporter (NTT) (1); Solute transport > carrier-mediated transport > MFS superfamily > molybdate anion transporter (MOT2) (2); Solute transport > carrier-mediated transport > MFS superfamily > anion transporter (Fabaceae-N70) (19); Solute transport > carrier-mediated transport > MFS superfamily > solute transporter (UNE2) (4); Solute transport > carrier-mediated transport > MFS superfamily > DHA-1 family (8); Solute transport > carrier-mediated transport > MFS superfamily > OCT family (4); Solute transport > carrier-mediated transport > MFS superfamily > sugar transporter (SUT/SUC) (8); Solute transport > carrier-mediated transport > MFS superfamily > small solute transporter (BT1) (7); Solute transport > carrier-mediated transport > MFS superfamily > phosphate transporter (PHT1) (8); Solute transport > carrier-mediated transport > MFS superfamily > phosphate transporter (PHT4) (8); Solute transport > carrier-mediated transport > MFS superfamily > organic phosphate/glycerol-3-phosphate permease (G3P) (3); Solute transport > carrier-mediated transport > MFS superfamily > anion transporter (NRT1/PTR) (74)
